Pathway: Arginine and proline metabolism - Pyrococcus yayanosii
KEGG pathway pya00330
Organism: Pyrococcus yayanosii (Prokaryotes > Archaea > Methanobacteriota > Pyrococcus)
The steps and any description are KEGG's general ones. This genome's genes are matched to them by orthology.
Class: Metabolism > Amino acid metabolism

[Polyamine biosynthesis, arginine => agmatine => putrescine => spermidine (module M00133, complete in this genome)]
1. L-Arginine => Agmatine. L-Arginine <=> Agmatine + CO2 (R00566, EC 4.1.1.19). Catalysed by arginine decarboxylase: PYCH_05050.
2. Agmatine => Putrescine. Agmatine + H2O <=> Putrescine + Urea (R01157, EC 3.5.3.11). Catalysed by agmatinase: PYCH_06800, PYCH_14880.
3. New starting compound: S-Adenosyl-L-methionine => S-Adenosylmethioninamine. S-Adenosyl-L-methionine + H+ <=> S-Adenosylmethioninamine + CO2 (R00178, EC 4.1.1.50). Catalysed by S-adenosylmethionine decarboxylase: PYCH_17160.
4. S-Adenosylmethioninamine + Putrescine => Spermidine. S-Adenosylmethioninamine + Putrescine <=> 5'-Methylthioadenosine + Spermidine (R01920, EC 2.5.1.16). Catalysed by spermidine synthase: PYCH_16680.

[Further reactions]
4-Guanidinobutanamide => 4-Guanidinobutanoate. 4-Guanidinobutanamide + H2O <=> 4-Guanidinobutanoate + Ammonia (R03180, EC 3.5.1.4). Catalysed by amidase: PYCH_07000.
L-erythro-4-Hydroxyglutamate => (4R)-4-Hydroxy-2-oxoglutarate. L-erythro-4-Hydroxyglutamate + 2-Oxoglutarate <=> (4R)-4-Hydroxy-2-oxoglutarate + L-Glutamate (R05052, EC 2.6.1.1). Catalysed by aspartate aminotransferase: PYCH_02880.

[Modules complete in this genome]
Polyamine biosynthesis, arginine => agmatine => putrescine => spermidine (M00133)
